Peptidoglycan recycling in Flavobacterium johnsoniae UW101

Class: Cell wall biogenesis. Proteins placed by automatic annotation (unreviewed entries).

Member: anhydro-N-acetylmuramic acid kinase (EC 2.7.1.170). Genes: anmK (Fjoh_2123, A5FI18)
  1,6-anhydro-N-acetyl-beta-muramate + ATP + H2O = N-acetyl-D-muramate 6-phosphate + ADP + H(+) [RHEA:24952]
